Pathway: Butanoate metabolism - Aspergillus nidulans
KEGG pathway ani00650
Organism: Aspergillus nidulans (Eukaryotes > Fungi > Ascomycetes > Eurotiomycetes)
Derived from the reference map by orthology, which does not show that the pathway is active here.
Class: Metabolism > Carbohydrate metabolism

GABA (gamma-Aminobutyrate) shunt (module M00027, complete in this genome):
1) L-Glutamate => 4-Aminobutanoate. L-Glutamate <=> 4-Aminobutanoate + CO2 (R00261, EC 4.1.1.15). Catalysed by glutamate decarboxylase: ANIA_07278, ANIA_05447.
2) 4-Aminobutanoate <=> Succinate semialdehyde. 4-Aminobutanoate + 2-Oxoglutarate <=> Succinate semialdehyde + L-Glutamate (R01648, EC 2.6.1.19). Catalysed by 4-aminobutyrate aminotransferase / (S)-3-amino-2-methylpropionate transaminase: ANIA_02248.
3) Succinate semialdehyde => Succinate. Succinate semialdehyde + NAD+ + H2O <=> Succinate + NADH + H+ (R00713, EC 1.2.1.16). Catalysed by succinate-semialdehyde dehydrogenase / glutarate-semialdehyde dehydrogenase: ANIA_07315, ANIA_03829, ANIA_10011. Alternatively: Succinate semialdehyde + NADP+ + H2O <=> Succinate + NADPH + H+ (R00714, EC 1.2.1.16, 1.2.1.79). Catalysed by succinate-semialdehyde dehydrogenase / glutarate-semialdehyde dehydrogenase: ANIA_07315, ANIA_03829, ANIA_10011.

Ketone body biosynthesis, acetyl-CoA => acetoacetate/3-hydroxybutyrate/acetone (module M00088, partly present):
1) Acetyl-CoA <=> Acetoacetyl-CoA. 2 Acetyl-CoA <=> CoA + Acetoacetyl-CoA (R00238, EC 2.3.1.9). Catalysed by acetyl-CoA C-acetyltransferase: ANIA_01409, ANIA_10512.
2) Acetoacetyl-CoA + Acetyl-CoA => (S)-3-Hydroxy-3-methylglutaryl-CoA. (S)-3-Hydroxy-3-methylglutaryl-CoA + CoA <=> Acetyl-CoA + H2O + Acetoacetyl-CoA (R01978, EC 2.3.3.10). Catalysed by hydroxymethylglutaryl-CoA synthase: ANIA_04923.
3) (S)-3-Hydroxy-3-methylglutaryl-CoA => Acetoacetate + Acetyl-CoA. (S)-3-Hydroxy-3-methylglutaryl-CoA <=> Acetyl-CoA + Acetoacetate (R01360, EC 4.1.3.4). Catalysed by hydroxymethylglutaryl-CoA lyase: ANIA_05273, ANIA_10797.
4) Acetoacetate <=> (R)-3-Hydroxybutanoate. Reaction R01361. No gene is listed for this step.
5) From the product of step 3: Acetoacetate => Acetone. Reaction R01366. No gene is listed for this step.

Further reactions:
Acetoacetate <=> Acetoacetyl-CoA. Succinyl-CoA + Acetoacetate <=> Succinate + Acetoacetyl-CoA (R00410, EC 2.8.3.5). Catalysed by 3-oxoacid CoA-transferase: ANIA_09394, ANIA_05669, ANIA_10495.
Acetoacetate => Acetoacetyl-CoA. ATP + Acetoacetate + CoA <=> AMP + Diphosphate + Acetoacetyl-CoA (R01357, EC 6.2.1.16). Catalysed by acetoacetyl-CoA synthetase: ANIA_01103, ANIA_01482.
Pyruvate => (S)-2-Acetolactate. (S)-2-Acetolactate + CO2 <=> 2 Pyruvate (R00226, EC 2.2.1.6). Catalysed by acetolactate synthase I/II/III large subunit: ANIA_04956; acetolactate synthase I/III small subunit: ANIA_04430.
(R)-Acetoin <=> (R,R)-Butane-2,3-diol. (R,R)-Butane-2,3-diol + NAD+ <=> (R)-Acetoin + NADH + H+ (R02946, EC 1.1.1.4). Catalysed by (R,R)-butanediol dehydrogenase / meso-butanediol dehydrogenase / diacetyl reductase: ANIA_09288.
Diacetyl => (R)-Acetoin. (R)-Acetoin + NAD+ <=> Diacetyl + NADH + H+ (R02855, EC 1.1.1.303). Catalysed by (R,R)-butanediol dehydrogenase / meso-butanediol dehydrogenase / diacetyl reductase: ANIA_09288.
Crotonoyl-CoA <=> (S)-3-Hydroxybutanoyl-CoA. (S)-3-Hydroxybutanoyl-CoA <=> Crotonoyl-CoA + H2O (R03026, EC 4.2.1.17). Catalysed by enoyl-CoA hydratase: ANIA_09128, ANIA_05916.
(S)-3-Hydroxybutanoyl-CoA <=> Acetoacetyl-CoA. (S)-3-Hydroxybutanoyl-CoA + NAD+ <=> Acetoacetyl-CoA + NADH + H+ (R01975, EC 1.1.1.35). Catalysed by 3-hydroxyacyl-CoA dehydrogenase: ANIA_07238.
(S)-3-Hydroxybutanoyl-CoA <=> Acetoacetyl-CoA. (S)-3-Hydroxybutanoyl-CoA + NADP+ <=> Acetoacetyl-CoA + NADPH + H+ (R01976, EC 1.1.1.157). Catalysed by 3-hydroxybutyryl-CoA dehydrogenase: ANIA_07008.
meso-2,3-Butanediol <=> (S)-Acetoin. meso-2,3-Butanediol + NAD+ <=> (S)-Acetoin + NADH + H+ (R10504, EC 1.1.1.-). Catalysed by (R,R)-butanediol dehydrogenase / meso-butanediol dehydrogenase / diacetyl reductase: ANIA_09288.

Compounds on the reference map, across all species:
Pyruvate; Acetyl-CoA; L-Glutamate; 2-Oxoglutarate; Succinate; Succinyl-CoA; Fumarate; Methanol; Butanoyl-CoA; Acetoacetate; Acetone; Succinate semialdehyde; Butanoic acid; Acetoacetyl-CoA; 4-Aminobutanoate; (S)-3-Hydroxy-3-methylglutaryl-CoA; (R)-Malate; Diacetyl; (R)-Acetoin; Crotonoyl-CoA; 4-Hydroxybutanoic acid; (R)-3-Hydroxybutanoate; (S)-3-Hydroxybutanoyl-CoA; Maleic acid; Butanal; (S)-Acetoin; Propan-2-ol; Vinylacetyl-CoA; Glutaconyl-1-CoA; Butanoylphosphate; 2-Hydroxyglutarate; (R,R)-Butane-2,3-diol; (S,S)-Butane-2,3-diol; 2-Hydroxyglutaryl-CoA; (R)-3-Hydroxybutanoyl-CoA; (R)-3-((R)-3-Hydroxybutanoyloxy)butanoate; (S)-2-Acetolactate; 1-Butanol; Poly-beta-hydroxybutyrate; 3-Butynoate; 3-Butyn-1-al; 3-Butyn-1-ol; 4-Hydroxybutyryl-CoA; Methyl acetate; meso-2,3-Butanediol; Propane; Butane

Modules complete in this genome:
GABA (gamma-Aminobutyrate) shunt (M00027)

Related pathways:
Glycolysis / Gluconeogenesis; Citrate cycle (TCA cycle); Alanine, aspartate and glutamate metabolism; Arginine and proline metabolism; Pyruvate metabolism; Vitamin B6 metabolism
